One subsystem of EMBL GEMs Runella slithyformis DSM 19594, a genome-scale metabolic model of Runella slithyformis DSM 19594: 4 reactions and 4 genes.
The model file names no subsystems; reactions are grouped by the subsystem or pathway that their identifiers have in BiGG, VMH, KEGG or MetaCyc, so a group may be only a fragment of its pathway.

1. Alpha-glucuronidase, de-branching xylan
   H2O + Xylan (4 backbone units, 1 glcur side chain) ⇌ D-Glucuronate + Xylotetraose  (cytosol)
   Genes: WP_013928275.1

2. Exo-xylosidase
   3 H2O + Xylotetraose ⇌ 4 D-Xylose  (cytosol)
   Genes: WP_013926256.1

3. Xylanase (endo-acting) (extracellular)
   H2O + Xylan (12 backbone units, 3 glcur side chain) → Xylan (4 backbone units, 1 glcur side chain) + Xylan (8 backbone units, 2 glcur side chain)  (extracellular space)
   Genes: WP_013921678.1 or WP_013921681.1

4. Xylanase (endo-acting) (extracellular)
   H2O + Xylan (8 backbone units, 2 glcur side chain) → 2 Xylan (4 backbone units, 1 glcur side chain)  (extracellular space)
   Genes: WP_013921678.1 or WP_013921681.1

Subsystem: Xylan Metabolism